Pathway: Two-component system - Methylovirgula ligni
KEGG pathway mlg02020
Organism: Methylovirgula ligni (Prokaryotes > Bacteria > Alphaproteobacteria > Methylovirgula)
Derived from the reference map by orthology, which does not show that the pathway is active here.
Class: Environmental Information Processing > Signal transduction

Two-component signal transduction systems enable bacteria to sense, respond, and adapt to changes in their environment or in their intracellular state. Each two-component system consists of a sensor protein-histidine kinase (HK) and a response regulator (RR). In the prototypical two-component pathway, the sensor HK phosphorylates its own conserved His residue in response to a signal(s) in the environment. Subsequently, the phosphoryl group of HK is transferred onto a specific Asp residue on the RR. The activated RR can then effect changes in cellular physiology, often by regulating gene expression. Two-component pathways thus often enable cells to sense and respond to stimuli by inducing changes in transcription.

Interactions and regulation (reference wiring, genes placed by orthology):
- Key: -> activation, -| inhibition, => induced expression, =| repressed expression, --- binding, -+- dissociation, ..> indirect effect, -/- lost interaction, ... state change.
- Orthophosphate is linked to CWB41_06425 [phoR] (relation type not given)
- CWB41_06425 [phoR] -> phoB; CWB41_10235 [phoB1] (phosphorylation)
- Potassium cation is linked to CWB41_06305 [envZ] (relation type not given)
- CWB41_06305 [envZ] -> CWB41_06310 [ompR] (phosphorylation)
- Potassium cation -> CWB41_00390 [kdpD]
- CWB41_00390 [kdpD] -> CWB41_00395 [kdpE] (phosphorylation)
- CWB41_00395 [kdpE] => CWB41_00375 [kdpA]; kdpB; CWB41_00385 [kdpC]
- CWB41_04055 [glnD] -> CWB41_13735 [glnB]
- CWB41_13735 [glnB] -> CWB41_14270 [glnL]
- CWB41_14270 [glnL] -> ntrC (phosphorylation)
- ntrC => glnT/glnA/CWB41_08530 [glnA]
- Nitrogen is linked to CWB41_14270 [glnL] and CWB41_14260 [ntrY] (relation type not given)
- CWB41_14260 [ntrY] -> CWB41_14255 [ntrX] (phosphorylation)
- CWB41_14255 [ntrX] => nifA
- CWB41_02870 [chvG] -> CWB41_02875 [chvI] (phosphorylation)
- the complex of CWB41_04835 [cheA]/CWB41_06145 [cheA]/CWB41_08480 [cheA] + CWB41_00405 [mcp] group (CWB41_00405 [mcp], CWB41_01870 [mcp], CWB41_04045 [mcp], CWB41_06155 [mcp]) + CWB41_07640 [cheW]/CWB41_08475 [cheW] -> CWB41_06130 [cheY] group (CWB41_06130 [cheY], CWB41_06150 [cheY], CWB41_08470 [cheY], CWB41_09555 [cheY]); CWB41_04830 [cheB] group (CWB41_04830 [cheB], CWB41_04850 [cheB], CWB41_06135 [cheB], CWB41_08465 [cheB]) (phosphorylation)
- CWB41_04830 [cheB] group -| CWB41_00405 [mcp] group (demethylation)
- CWB41_04820 [cheR]/CWB41_06140 [cheR]/CWB41_08460 [cheR] -> CWB41_00405 [mcp] group (methylation)
- CWB41_14915 [divJ] -> CWB41_12510 [pleD]; CWB41_11700 [divK]/CWB41_12505 [divK] (phosphorylation)
- CWB41_11700 [divK]/CWB41_12505 [divK] -> CWB41_14585 [pleC]/CWB41_14765 [pleC]
- CWB41_11700 [divK]/CWB41_12505 [divK] -| CWB41_10850 [cckA] (indirect effect)
- CWB41_10850 [cckA] -> CWB41_08485 [chpT] (phosphorylation)
- CWB41_08485 [chpT] -| CWB41_00045 [cpdR] (phosphorylation)
- CWB41_08485 [chpT] -> CWB41_08455 [ctrA] (phosphorylation)
- CWB41_14585 [pleC]/CWB41_14765 [pleC] -> CWB41_12510 [pleD] (phosphorylation)
- CWB41_12510 [pleD] is linked to 3',5'-Cyclic diGMP (relation type not given)
- Oxygen is linked to CWB41_08610 [fixL] (relation type not given)
- CWB41_08610 [fixL] -> fixJ (phosphorylation)
- fixJ => nifA; CWB41_08625 [fixK]
- CWB41_00120 [regB]/CWB41_03990 [regB] -> CWB41_00125 [regA]/CWB41_03995 [regA] (phosphorylation)
- CWB41_00125 [regA]/CWB41_03995 [regA] => CWB41_00180 [CYC]/CWB41_03840 [CYC]/CWB41_12125 [CYC]; nifA; petA; CWB41_04490 [CYTB]; CWB41_04495 [CYC1]; CWB41_12115 [ccoP]; CWB41_05640 [cydA]; cydB; CWB41_05630 [cydX]

Genes:
- CWB41_06425: two-component sensor histidine kinase [K07636; EC 2.7.13.3]
- phoB (CWB41_06455): phosphate regulon transcriptional regulatory protein PhoB [K07657]
- CWB41_10235: DNA-binding response regulator [K07658]
- CWB41_06430: phosphate ABC transporter substrate-binding protein PstS [K02040]
- CWB41_06305: two-component sensor histidine kinase [K07638; EC 2.7.13.3]
- CWB41_06310: DNA-binding response regulator [K07659]
- CWB41_06725: serine protease [K04771; EC 3.4.21.107]
- CWB41_14785: serine peptidase [K04771; EC 3.4.21.107]
- CWB41_08690: efflux transporter periplasmic adaptor subunit [K07799]
- CWB41_08685: multidrug transporter subunit MdtC [K07788]
- CWB41_08680: nodulation protein [K07789]
- CWB41_11045: flagellin [K02406]
- motA (CWB41_10955): flagellar motor stator protein MotA [K02556]
- CWB41_00390: two-component sensor histidine kinase [K07646; EC 2.7.13.3]
- CWB41_00395: DNA-binding response regulator [K07667]
- CWB41_00375: potassium-transporting ATPase subunit KdpA [K01546]
- kdpB (CWB41_00380): K(+)-transporting ATPase subunit B [K01547; EC 7.2.2.6]
- CWB41_00385: potassium-transporting ATPase subunit C [K01548]
- CWB41_12690: heme A synthase [K02259; EC 1.17.99.9]
- CWB41_01115: chromosomal replication initiator protein DnaA [K02313]
- CWB41_02870: histidine kinase [K14980; EC 2.7.13.3]
- CWB41_02875: DNA-binding response regulator [K14981]
- CWB41_10275: peptidase M15 [K08641; EC 3.4.13.22]
- CWB41_15480: aldolase [K01644; EC 4.1.3.34]
- CWB41_06055: triphosphoribosyl-dephospho-CoA synthase [K05966; EC 2.4.2.52]
- oxlT (CWB41_10550): oxalate/formate MFS antiporter [K08177]
- CWB41_07680: hypothetical protein [K07675; EC 2.7.13.3]
- CWB41_07985: histidine kinase [K07675; EC 2.7.13.3]
- CWB41_09935: ATP-binding protein [K07675; EC 2.7.13.3]
- CWB41_12435: histidine kinase [K07675; EC 2.7.13.3]
- CWB41_07990: DNA-binding response regulator [K07689]
- CWB41_01180: Flp family type IVb pilin [K02651]
- CWB41_04310: Flp family type IVb pilin [K02651]
- CWB41_15085: Flp family type IVb pilin [K02651]
- cpaB (CWB41_01190): Flp pilus assembly protein CpaB [K02279]
- CWB41_01195: secretin [K02280]
- CWB41_01205: CtpF protein [K02282]
- CWB41_01210: protein kinase [K02283; EC 7.4.2.8]
- CWB41_01215: pilus assembly protein [K12510]
- CWB41_01220: type II secretion system protein [K12511]
- CWB41_04055: [protein-PII] uridylyltransferase [K00990; EC 2.7.7.59]
- CWB41_13735: transcriptional regulator [K04751]
- CWB41_14270: two-component sensor histidine kinase [K07708; EC 2.7.13.3]
- ntrC (CWB41_14265): nitrogen regulation protein NR(I) [K07712]
- glnT (CWB41_02760): type III glutamate--ammonia ligase [K01915; EC 6.3.1.2]
- CWB41_08530: glutamine synthetase [K01915; EC 6.3.1.2]
- glnA (CWB41_13730): type I glutamate--ammonia ligase [K01915; EC 6.3.1.2]
- CWB41_14260: PAS domain-containing sensor histidine kinase [K13598; EC 2.7.13.3]
- CWB41_14255: sigma-54-dependent Fis family transcriptional regulator [K13599]
- nifA (CWB41_08200): nif-specific transcriptional activator NifA [K02584]
- CWB41_09215: acetyl-CoA C-acyltransferase [K00626; EC 2.3.1.9]
- CWB41_15165: dicarboxylate/amino acid:cation symporter [K11103]
- rpoN (CWB41_01310): RNA polymerase sigma-54 factor [K03092]
- CWB41_04820: hypothetical protein [K00575; EC 2.1.1.80]
- CWB41_06140: chemotaxis protein [K00575; EC 2.1.1.80]
- CWB41_08460: chemotaxis protein CheR [K00575; EC 2.1.1.80]
- CWB41_00405: globin-coupled sensor protein [K03406]
- CWB41_01870: chemotaxis protein [K03406]
- CWB41_04045: methyl-accepting chemotaxis protein [K03406]
- CWB41_06155: chemotaxis protein [K03406]
- CWB41_07640: chemotaxis protein CheW [K03408]
- CWB41_08475: chemotaxis protein CheW [K03408]
- CWB41_04835: hypothetical protein [K03407; EC 2.7.13.3]
- CWB41_06145: chemotaxis protein CheA [K03407; EC 2.7.13.3]
- CWB41_08480: hybrid sensor histidine kinase/response regulator [K03407; EC 2.7.13.3]
- CWB41_06130: hypothetical protein [K03413]
- CWB41_06150: response regulator [K03413]
- CWB41_08470: two-component system response regulator [K03413]
- CWB41_09555: two-component system response regulator [K03413]
- CWB41_04830: chemotaxis response regulator protein-glutamate methylesterase [K03412; EC 3.1.1.61, 3.5.1.44]
- CWB41_04850: response regulator [K03412; EC 3.1.1.61, 3.5.1.44]
- CWB41_06135: chemotaxis response regulator protein-glutamate methylesterase [K03412; EC 3.1.1.61, 3.5.1.44]
- CWB41_08465: chemotaxis protein CheB [K03412; EC 3.1.1.61, 3.5.1.44]
- CWB41_14585: two-component sensor histidine kinase [K07716; EC 2.7.13.3]
- CWB41_14765: PAS domain-containing sensor histidine kinase [K07716; EC 2.7.13.3]
- CWB41_12510: PleD family two-component system response regulator [K02488; EC 2.7.7.65]
- CWB41_14915: PAS domain-containing sensor histidine kinase [K11357; EC 2.7.13.3]
- CWB41_11700: response regulator [K11443]
- CWB41_12505: two-component system response regulator [K11443]
- CWB41_10850: hybrid sensor histidine kinase/response regulator [K13587; EC 2.7.13.3]
- CWB41_08485: histidine phosphotransferase [K13588]
- CWB41_08455: DNA-binding response regulator [K13584]
- CWB41_00045: response regulator [K13589]
- CWB41_08610: PAS domain-containing sensor histidine kinase [K14986; EC 2.7.13.3]
- fixJ (CWB41_08615): DNA-binding response regulator [K14987]
- CWB41_08625: transcriptional regulator [K15861]
- CWB41_04180: Crp/Fnr family transcriptional regulator [K10914]
- CWB41_11725: cyclic nucleotide-binding protein [K10914]
- CWB41_15170: cyclic nucleotide-binding protein [K10914]
- CWB41_07470: hypothetical protein [K13816]
- glsA (CWB41_01570): glutaminase A [K01425; EC 3.5.1.2]
- CWB41_08540: glutaminase [K01425; EC 3.5.1.2]
- CWB41_00120: histidine kinase [K15011; EC 2.7.13.3]
- CWB41_03990: two-component sensor histidine kinase [K15011; EC 2.7.13.3]
- CWB41_00125: two-component system response regulator [K15012]
- CWB41_03995: two-component system response regulator [K15012]
- petA (CWB41_04485): ubiquinol-cytochrome c reductase iron-sulfur subunit [K00411; EC 7.1.1.8]
- CWB41_04490: cytochrome b [K00412]
- CWB41_04495: cytochrome c1 [K00413]
- CWB41_00180: cytochrome c family protein [K08738]
- CWB41_03840: cytochrome c family protein [K08738]
- CWB41_12125: cytochrome c class I [K08738]
- CWB41_12115: cytochrome C [K00406]
- CWB41_05640: cytochrome d terminal oxidase subunit 1 [K00425; EC 7.1.1.7]
- cydB (CWB41_05635): cytochrome d ubiquinol oxidase subunit II [K00426; EC 7.1.1.7]
- CWB41_05630: cytochrome bd-I oxidase subunit CydX [K00424; EC 7.1.1.7]
- CWB41_12000: channel protein TolC [K12340]
- CWB41_07220: hypothetical protein [K01991]
- CWB41_11785: sugar transporter [K01991]
- CWB41_11790: lipopolysaccharide biosynthesis protein [K16692; EC 2.7.10.3]
